Organism: Microvirga flocculans. Proteins placed by automatic annotation (unreviewed entries).

Sub-pathway: (S)-dihydroorotate from bicarbonate
Step 1 of 3: carbamoyl-phosphate synthase (glutamine-hydrolyzing) (EC 6.3.5.5); glutaminase (EC 3.5.1.2). Genes: carA (GGR34_000838, A0A7W6ICZ8)
  hydrogencarbonate + L-glutamine + 2 ATP + H2O = carbamoyl phosphate + L-glutamate + 2 ADP + phosphate + 2 H(+) [RHEA:18633]
  L-glutamine + H2O = L-glutamate + NH4(+) [RHEA:15889]
Step 1 of 3: carbamoyl-phosphate synthase (glutamine-hydrolyzing) (EC 6.3.5.5); carbamoyl-phosphate synthase (ammonia) (EC 6.3.4.16). Genes: carB (GGR34_000831, A0A7W6N723)
  hydrogencarbonate + L-glutamine + 2 ATP + H2O = carbamoyl phosphate + L-glutamate + 2 ADP + phosphate + 2 H(+) [RHEA:18633]
  hydrogencarbonate + NH4(+) + 2 ATP = carbamoyl phosphate + 2 ADP + phosphate + 2 H(+) [RHEA:18029]
Step 2 of 3: aspartate carbamoyltransferase (EC 2.1.3.2). Genes: pyrB (GGR34_003286, A0A7W6N8V3)
  carbamoyl phosphate + L-aspartate = N-carbamoyl-L-aspartate + phosphate + H(+) [RHEA:20013]
Step 3 of 3: dihydroorotase (EC 3.5.2.3). Genes: pyrC (GGR34_003287, A0A7W6IIP9)
  (S)-dihydroorotate + H2O = N-carbamoyl-L-aspartate + H(+) [RHEA:24296]

Sub-pathway: UMP from orotate
Step 1 of 2: orotate phosphoribosyltransferase (EC 2.4.2.10). Genes: pyrE (GGR34_001140, A0A7W6N7M3)
  orotidine 5'-phosphate + diphosphate = orotate + 5-phospho-alpha-D-ribose 1-diphosphate [RHEA:10380]
Step 2 of 2: orotidine-5'-phosphate decarboxylase (EC 4.1.1.23). Genes: pyrF (GGR34_002090, A0A7W6IFD3)
  orotidine 5'-phosphate + H(+) = UMP + CO2 [RHEA:11596]

Pathway: UMP biosynthesis via de novo pathway (pyrimidine metabolism) in Microvirga flocculans.
